Flagellar assembly - Streptomyces fradiae
KEGG pathway sfb02040
Organism: Streptomyces fradiae (Prokaryotes > Bacteria > Actinomycetota > Streptomyces)
Projected from a reference pathway through KEGG orthologs, so not all of it need apply to this organism.
Only part of this genome's gene assignments is listed here.
Class: Cellular Processes > Cell motility

Genes
  whiG (CP974_22470): RNA polymerase sigma factor FliA [K02405]
